# RNA processing > RNA 3'-end processing > snRNA maturation > DSP snRNA processing complex > component DSP3/SIEL

Organism: Lolium perenne
Source: MapMan bin assignment (PLAZA 5.0)

Genes assigned to this bin (1):
- V3.Lp_chr4_0G19376

Identifier: 16.3.2.1.3
Parent bin: RNA processing > RNA 3'-end processing > snRNA maturation > DSP snRNA processing complex
